Organism: Leadbetterella byssophila DSM 17132. Proteins placed by automatic annotation (unreviewed entries).

Sub-pathway: L-homocysteine from S-adenosyl-L-homocysteine
Step 1 of 1: adenosylhomocysteinase (EC 3.13.2.1). Genes: ahcY (Lbys_2767, E4RQY6)
  S-adenosyl-L-homocysteine + H2O = L-homocysteine + adenosine [RHEA:21708]

Pathway: L-homocysteine biosynthesis (amino-acid biosynthesis) in Leadbetterella byssophila DSM 17132.
